Oxidative phosphorylation - Phaeobacter gallaeciensis DSM 26640
KEGG pathway pgd00190
Organism: Phaeobacter gallaeciensis DSM 26640 (Prokaryotes > Bacteria > Alphaproteobacteria > Phaeobacter)
The steps and any description are KEGG's general ones. This genome's genes are matched to them by orthology.
Class: Metabolism > Energy metabolism

Reactions:
  Ubiquinone + NADH + H+ => Ubiquinol + NAD+. Ubiquinone + NADH + H+ + 4 H+ <=> Ubiquinol + NAD+ + 4 H+ (R11945, EC 7.1.1.2). Catalysed by NADH-quinone oxidoreductase subunit A: Gal_02456; NADH-quinone oxidoreductase subunit B: Gal_02455; NADH-quinone oxidoreductase subunit C: Gal_02454.

Modules complete in this genome:
  Cytochrome c oxidase, cbb3-type (M00156)
  NADH:quinone oxidoreductase, prokaryotes (M00144)
  Succinate dehydrogenase, prokaryotes (M00149)
  Cytochrome bc1 complex respiratory unit (M00151)
  Cytochrome c oxidase, prokaryotes (M00155)
  F-type ATPase, prokaryotes and chloroplasts (M00157)
